Organism: Fructilactobacillus florum 8D. Proteins placed by automatic annotation (unreviewed entries).

Sub-pathway: AMP from ADP
Step 1 of 1: adenylate kinase (EC 2.7.4.3). Genes: adk (B808_637, W9EGV7)
  AMP + ATP = 2 ADP [RHEA:12973]

Sub-pathway: AMP from adenine
Step 1 of 1: adenine phosphoribosyltransferase (EC 2.4.2.7). Genes: apt (B808_1150, W9EFK1)
  AMP + diphosphate = 5-phospho-alpha-D-ribose 1-diphosphate + adenine [RHEA:16609]

Pathway: AMP biosynthesis via salvage pathway (purine metabolism) in Fructilactobacillus florum 8D.
